Organism: Beta vulgaris
Source: MapMan bin assignment (PLAZA 5.0)

Genes assigned to this bin (1):
- EL10Ac2g02565

MapMan bin: Protein modification > acetylation > N-terminal acetylase (NatE)
Identifier: 18.2.5
Parent bin: Protein modification > acetylation
